Folate metabolism in Lachnospiraceae nov ERR171274
Subsystem of AGORA2 Lachnospiraceae nov ERR171274, a genome-scale metabolic model of Lachnospiraceae nov ERR171274, version 2.01. It holds 14 reactions and 15 genes.
Reactions are grouped by the subsystem they have in other AGORA2 strains.

reaction | equation | compartment | EC | gene rule | PMID
4-amino-4-deoxychorismate synthase | chorismate + L-glutamine -> 4-amino-4-deoxychorismate + L-glutamate | cytoplasm | 2.6.1.85 | ERR171274.contigs.RAST.CDS.1156 | -
dihydrofolate synthase | ATP + Dihydropteroate + L-glutamate -> ADP + 7,8-Dihydrofolate + H+ + phosphate | cytoplasm | 6.3.2.12 | (ERR171274.contigs.RAST.CDS.219 or ERR171274.contigs.RAST.CDS.4202) and (ERR171274.contigs.RAST.CDS.4202 or ERR171274.contigs.RAST.CDS.219) | -
dihydrofolate reductase | 7,8-Dihydrofolate + NADP+ <-> Folate + NADPH | cytoplasm | 1.5.1.3 | ERR171274.contigs.RAST.CDS.4043 | -
Dihydrofolate Reductase | 7,8-Dihydrofolate + H+ + NADPH <-> NADP+ + 5,6,7,8-Tetrahydrofolate | cytoplasm | 1.5.1.3 | ERR171274.contigs.RAST.CDS.4043 | -
TetrahydrofolateL-glutamate gamma-ligase (ADP-forming) | ATP + L-glutamate + 5,6,7,8-Tetrahydrofolate -> ADP + H+ + phosphate + Tetrahydrofolyl-[Glu](2) | cytoplasm | 6.3.2.17 | (ERR171274.contigs.RAST.CDS.4202 or ERR171274.contigs.RAST.CDS.219) and (ERR171274.contigs.RAST.CDS.219 or ERR171274.contigs.RAST.CDS.4202) | -
Formate-Tetrahydrofolate Ligase | ATP + Formate + 5,6,7,8-Tetrahydrofolate -> 10-Formyltetrahydrofolate + ADP + phosphate | cytoplasm | 6.3.2.17 | ERR171274.contigs.RAST.CDS.1491 | -
Folylpolyglutamate Synthetase (10Fthf) | 10-Formyltetrahydrofolate + ATP + 4 L-glutamate -> 10-formyltetrahydrofolate-[Glu](5) + ADP + 3 H2O + H+ + phosphate | cytoplasm | 6.3.2.17 | (ERR171274.contigs.RAST.CDS.219 or ERR171274.contigs.RAST.CDS.4202) and (ERR171274.contigs.RAST.CDS.4202 or ERR171274.contigs.RAST.CDS.219) | -
Methenyltetrahydrofolate Cyclohydrolase | H2O + 5,10-Methenyltetrahydrofolate <-> 10-Formyltetrahydrofolate + H+ | cytoplasm | 3.5.4.9 | ERR171274.contigs.RAST.CDS.1491 or ((ERR171274.contigs.RAST.CDS.4050 or ERR171274.contigs.RAST.CDS.2959) and (ERR171274.contigs.RAST.CDS.4050 or ERR171274.contigs.RAST.CDS.2959)) | -
Glutamate formiminotransferase (EC 2.1.2.5) @ Glutamate formyltransferase | 5-Formiminotetrahydrofolate + L-glutamate <-> N-Formimidoyl-L-glutamate + H+ + 5,6,7,8-Tetrahydrofolate | cytoplasm | 2.1.2.5 | ERR171274.contigs.RAST.CDS.4532 or ERR171274.contigs.RAST.CDS.1489 or ERR171274.contigs.RAST.CDS.3020 | -
Meso-diaminopimelate D-dehydrogenase | meso-2,6-Diaminoheptanedioate + H2O + NADP+ <-> H+ + L-2-Amino-6-oxopimelate + NADPH + Ammonium | cytoplasm | 1.4.1.16 | ERR171274.contigs.RAST.CDS.2846 | -
Formiminotetrahydrofolate Cyclodeaminase (Ec 4.3.1.4) | 5-Formiminotetrahydrofolate + 2 H+ <-> 5,10-Methenyltetrahydrofolate + Ammonium | cytoplasm | 3.2.1.18 | ERR171274.contigs.RAST.CDS.1490 or ERR171274.contigs.RAST.CDS.4533 | -
Methylenetetrahydrofolate Dehydrogenase (NADP) | 5,10-Methylenetetrahydrofolate + NADP+ <-> 5,10-Methenyltetrahydrofolate + NADPH | cytoplasm | 1.5.1.5 | (ERR171274.contigs.RAST.CDS.2959 or ERR171274.contigs.RAST.CDS.4050) and (ERR171274.contigs.RAST.CDS.2959 or ERR171274.contigs.RAST.CDS.4050) | -
5-Formethyltetrahydrofolate Cyclo-Ligase | 5-formyltetrahydrofolate(2-) + ATP -> ADP + 5,10-Methenyltetrahydrofolate + phosphate | cytoplasm | 6.3.3.2 | ERR171274.contigs.RAST.CDS.3080 | -
methylenetetrahydrofolate reductase NADPH2 | 5-Methyltetrahydrofolate + NADP+ <-> 2 H+ + 5,10-Methylenetetrahydrofolate + NADPH | cytoplasm | 1.5.1.20 | ERR171274.contigs.RAST.CDS.1738 | -